# beta-Lactam resistance - Bradyrhizobium icense
KEGG pathway bic01501
Organism: Bradyrhizobium icense (Prokaryotes > Bacteria > Alphaproteobacteria > Bradyrhizobium)
Derived from the reference map by orthology, which does not show that the pathway is active here.
Class: Human Diseases > Drug resistance: antimicrobial

## Interactions and regulation (reference wiring, genes placed by orthology)
  UDPMurNAc(oyl-L-Ala-D-gamma-Glu-L-Lys-D-Ala-D-Ala) inhibits LMTR13_21445 [ampR].
  beta-lactamase [oxa] inhibits beta-Lactam antibiotics.
  beta-Lactam antibiotics inhibits LMTR13_01310 [mrcA] group (LMTR13_01310 [mrcA], LMTR13_05165 [mrcA], LMTR13_08790 [mrcA], LMTR13_11800 [mrcA], LMTR13_12735 [mrcA], LMTR13_21515 [mrcA], LMTR13_21520 [mrcA]), LMTR13_31575 [ftsI] and the complex of LMTR13_02065 [acrB] group (LMTR13_02065 [acrB], LMTR13_03795 [acrB], LMTR13_04960 [acrB], LMTR13_12750 [acrB], LMTR13_37250 [acrB]) + LMTR13_03790 [acrA]/LMTR13_04965 [acrA]/LMTR13_12755 [acrA] + LMTR13_11170 [tolC]/LMTR13_20570 [tolC]/LMTR13_20675 [oprM].
  beta-Lactam antibiotics indirectly activates LMTR13_02525 [ampG].
  LMTR13_02525 [ampG] indirectly activates LMTR13_10150 [nagZ]/LMTR13_19405 [nagZ]/LMTR13_37420 [nagZ].
  LMTR13_10150 [nagZ]/LMTR13_19405 [nagZ]/LMTR13_37420 [nagZ] indirectly inhibits LMTR13_21445 [ampR].
  LMTR13_29055 [bla2] inhibits beta-Lactam antibiotics.

## Genes
  LMTR13_02525: MFS transporter [K08218]
  LMTR13_10150: beta-hexosaminidase [K01207; EC 3.2.1.52]
  LMTR13_19405: beta-hexosaminidase [K01207; EC 3.2.1.52]
  LMTR13_37420: hypothetical protein [K01207; EC 3.2.1.52]
  LMTR13_21445: LysR family transcriptional regulator [K17850]
  LMTR13_21450: class
  LMTR13_03790: efflux transporter periplasmic adaptor subunit [K03585]
  LMTR13_04965: efflux transporter periplasmic adaptor subunit [K03585]
  LMTR13_12755: efflux transporter periplasmic adaptor subunit [K03585]
  LMTR13_02065: transporter [K18138]
  LMTR13_03795: multidrug efflux RND transporter permease subunit [K18138]
  LMTR13_04960: RND transporter [K18138]
  LMTR13_12750: multidrug efflux protein [K18138]
  LMTR13_37250: ABC transporter permease [K18138]
  LMTR13_20675: RND transporter [K18139]
  LMTR13_11170: transporter [K12340]
  LMTR13_20570: channel protein TolC [K12340]
  LMTR13_01310: penicillin-binding protein [K05366; EC 2.4.99.28, 3.4.16.4]
  LMTR13_05165: glycosyl transferase [K05366; EC 2.4.99.28, 3.4.16.4]
  LMTR13_08790: hypothetical protein [K05366; EC 2.4.99.28, 3.4.16.4]
  LMTR13_11800: penicillin-binding protein [K05366; EC 2.4.99.28, 3.4.16.4]
  LMTR13_12735: hypothetical protein [K05366; EC 2.4.99.28, 3.4.16.4]
  LMTR13_21515: penicillin-binding protein [K05366; EC 2.4.99.28, 3.4.16.4]
  LMTR13_21520: penicillin-binding protein [K05366; EC 2.4.99.28, 3.4.16.4]
  LMTR13_31575: penicillin-binding protein [K03587; EC 3.4.16.4]
  LMTR13_29055: subclass B3 metallo-beta-lactamase [K17837; EC 3.5.2.6]
  LMTR13_16965: class
  beta-lactamase: beta-lactamase class D [K17838; EC 3.5.2.6]
  [EC:3.5.2.6]
